LPS lipid A biosynthesis in Desulfovibrio psychrotolerans

Class: Bacterial outer membrane biogenesis. Proteins placed by automatic annotation (unreviewed entries).

Member: glucosamine-1-phosphate N-acetyltransferase (EC 2.3.1.157); UDP-N-acetylglucosamine diphosphorylase (EC 2.7.7.23). Genes: glmU (DSM19430T_17570, A0A7J0BTN0)
  alpha-D-glucosamine 1-phosphate + acetyl-CoA = N-acetyl-alpha-D-glucosamine 1-phosphate + CoA + H(+) [RHEA:13725]
  N-acetyl-alpha-D-glucosamine 1-phosphate + UTP + H(+) = UDP-N-acetyl-alpha-D-glucosamine + diphosphate [RHEA:13509]
Member: UDP-3-O-(3-hydroxymyristoyl)glucosamine N-acyltransferase (EC 2.3.1.191). Genes: lpxD (DSM19430T_18950, A0A7J0BVL3)
  a UDP-3-O-[(3R)-3-hydroxyacyl]-alpha-D-glucosamine + a (3R)-hydroxyacyl-[ACP] = a UDP-2-N,3-O-bis[(3R)-3-hydroxyacyl]-alpha-D-glucosamine + holo-[ACP] + H(+) [RHEA:53836]
